Predicted complex GMPPA-GOLPH3
Organism: Homo sapiens
Complex Portal accession: CPX-19274

Components:
GMPPA (Mannose-1-phosphate guanylyltransferase regulatory subunit alpha, UniProt Q96IJ6)
GOLPH3 (Golgi phosphoprotein 3, UniProt Q9H4A6)

hu.MAP: huMAP3_08136.1
Evidence: machine learning method evidence used in automatic assertion (ECO:0008004)